Organism: Ceratophyllum demersum
Source: MapMan bin assignment (PLAZA 5.0)

Genes assigned to this bin (3):
- CDE02G4483
- CDE09G0569
- CDE05G1683

MapMan bin: Phytohormone action > abscisic acid > biosynthesis > xanthoxin oxidase (ABA2)
Identifier: 11.1.1.5
Parent bin: Phytohormone action > abscisic acid > biosynthesis
